Reactions with no subsystem in Companilactobacillus futsaii (part 2 of 2)
Subsystem of Lactobacillus futsaii JCM 17355 (Tjmoutinho/Lactobacillus), a genome-scale metabolic model of Companilactobacillus futsaii. It holds 273 reactions and 207 genes.

- NADH + H+ + 8-methyl-trans-dec-2-enoyl-ACP -> NAD + 8-methyl-decanoyl-ACP in the cytosol. 8-methyl-trans-dec-2-enoyl-ACP:NAD+ oxidoreductase (A-specific) (EC 1.3.1.0), no gene assigned.
- Malonyl-acyl-carrierprotein- + 8-methyl-decanoyl-ACP -> CO2 + ACP + 10-methyl-3-oxo-dodecanoyl-ACP in the cytosol. 8-methyl-decanoyl-ACP:malonyl-[acyl-carrier-protein] C-acyltransferase (decarboxylating) (EC 2.3.1.0), no gene assigned.
- NADPH + H+ + 10-methyl-3-oxo-dodecanoyl-ACP -> NADP + 10-methyl-3-hydroxy-dodecanoyl-ACP in the cytosol. 10-methyl-3-oxo-dodecanoyl-ACP:NADP+ oxidoreductase (EC 1.1.1.0), no gene assigned.
- 10-methyl-3-hydroxy-dodecanoyl-ACP -> H2O + 10-methyl-trans-dodec-2-enoyl-ACP in the cytosol. 10-methyl-3-hydroxy-dodecanoyl-ACP hydro-lyase (EC 4.2.1.0), no gene assigned.
- NADPH + H+ + 10-methyl-trans-dodec-2-enoyl-ACP -> NADP + 10-methyl-dodecanoyl-ACP in the cytosol. 10-methyl-trans-dodec-2-enoyl-ACP:NADP+ oxidoreductase (A-specific) (EC 1.3.1.0), no gene assigned.
- Malonyl-acyl-carrierprotein- + 10-methyl-dodecanoyl-ACP -> CO2 + ACP + 12-methyl-3-oxo-tetra-decanoyl-ACP in the cytosol. 10-methyl-dodecanoyl-ACP:malonyl-[acyl-carrier-protein] C-acyltransferase (decarboxylating) (EC 2.3.1.0), no gene assigned.
- NADPH + H+ + 12-methyl-3-oxo-tetra-decanoyl-ACP -> NADP + 12-methyl-3-hydroxy-tetra-decanoyl-ACP in the cytosol. 12-methyl-3-oxo-tetra-decanoyl-ACP:NADP+ oxidoreductase (EC 1.1.1.0), no gene assigned.
- 12-methyl-3-hydroxy-tetra-decanoyl-ACP -> H2O + 12-methyl-trans-tetra-dec-2-enoyl-ACP in the cytosol. 12-methyl-3-hydroxy-tetra-decanoyl-ACP hydro-lyase (EC 4.2.1.0), no gene assigned.
- NADPH + H+ + 12-methyl-trans-tetra-dec-2-enoyl-ACP -> NADP + 12-methyl-tetra-decanoyl-ACP in the cytosol. 12-methyl-trans-tetra-dec-2-enoyl-ACP:NADP+ oxidoreductase (A-specific) (EC 1.3.1.0), no gene assigned.
- Malonyl-acyl-carrierprotein- + 12-methyl-tetra-decanoyl-ACP -> CO2 + ACP + 14-methyl-3-oxo-hexa-decanoyl-ACP in the cytosol. 12-methyl-tetra-decanoyl-ACP:malonyl-[acyl-carrier-protein] C-acyltransferase (decarboxylating) (EC 2.3.1.0), no gene assigned.
- NADPH + H+ + 14-methyl-3-oxo-hexa-decanoyl-ACP -> NADP + 14-methyl-3-hydroxy-hexa-decanoyl-ACP in the cytosol. 14-methyl-3-oxo-hexa-decanoyl-ACP:NADP+ oxidoreductase (EC 1.1.1.0), no gene assigned.
- 14-methyl-3-hydroxy-hexa-decanoyl-ACP -> H2O + 14-methyl-trans-hexa-dec-2-enoyl-ACP in the cytosol. 14-methyl-3-hydroxy-hexa-decanoyl-ACP hydro-lyase (EC 4.2.1.0), no gene assigned.
- NADPH + H+ + 14-methyl-trans-hexa-dec-2-enoyl-ACP -> NADP + 14-methyl-hexa-decanoyl-ACP in the cytosol. 14-methyl-trans-hexa-dec-2-enoyl-ACP:NADP+ oxidoreductase (A-specific) (EC 1.3.1.0), no gene assigned.
- -> DNA replication in the cytosol. DNA replication, encoded by (1423818_._3_._peg_._103 or 1423818_._3_._peg_._2403 or 1423818_._3_._peg_._936) and 1423818_._3_._peg_._1035 and 1423818_._3_._peg_._1090 and 1423818_._3_._peg_._1101 and 1423818_._3_._peg_._1102 and 1423818_._3_._peg_._1211 and 1423818_._3_._peg_._1218 and 1423818_._3_._peg_._1219 and 1423818_._3_._peg_._1322 and 1423818_._3_._peg_._1343 and 1423818_._3_._peg_._1405 and 1423818_._3_._peg_._1600 and 1423818_._3_._peg_._2147 and 1423818_._3_._peg_._2405 and 1423818_._3_._peg_._2406 and 1423818_._3_._peg_._2409 and 1423818_._3_._peg_._2410 and 1423818_._3_._peg_._363.
- ATP + Guanidinoethyl methyl phosphate <-> ADP + H+ + N'-Phosphoguanidinoethyl methyl phosphate in the cytosol. ATP:guanidinoethyyl-methyl-phosphate phosphotransferase (EC 2.7.3.7), encoded by 1423818_._3_._peg_._659.
- ATP + H+ + ribose-5-phosphate <-> ADP + Ribose 1,5-bisphosphate in the cytosol. ATP:D-ribose-5-phosphate 1-phosphotransferase (EC 2.7.1.18), encoded by 1423818_._3_._peg_._448.
- 24 UDP-glucose + Isopentadecanoyllipoteichoic acid (n=24), linked, unsubstituted <-> 24 UDP + Isopentadecanoyllipoteichoic acid (n=24), linked, glucose substituted in the cytosol. isopentadecanoyl-lipoteichoic acid synthesis (n=24), linked, glucose substituted (EC 2.4.1.52), encoded by 1423818_._3_._peg_._2173.
- CTP + 1,2-diisohexadecanoyl-sn-glycerol 3-phosphate <-> PPi + H+ + CDP-1,2-diisohexadecanoylglycerol in the cytosol. isohexadecanoyl-phosphatidate cytidylyltransferase (EC 2.7.7.41), encoded by 1423818_._3_._peg_._1285.
- CMP-N-acetylneuraminate + GT1a <-> CMP + H+ + GQ1 in the cytosol. rxn03463 (EC 2.4.99.8), encoded by 1423818_._3_._peg_._1349.
- Neu5Ac + GT1b <-> H2O + GQ1 in the cytosol. Acylneuraminyl hydrolase (EC 3.2.1.18), encoded by 1423818_._3_._peg_._2467.
- H2O + LACT <-> D-Glucose + Galactose in the cytosol. Lactose galactohydrolase (EC 3.2.1.108, 3.2.1.23), encoded by 1423818_._3_._peg_._1938 or 1423818_._3_._peg_._1938.
- H2O + Maltopentaose <-> D-Glucose + Maltotetraose in the cytosol. Maltodextrin glucosidase (maltopentaose), encoded by 1423818_._3_._peg_._1384 or 1423818_._3_._peg_._1886.
- H2O + Maltohexaose <-> D-Glucose + Maltopentaose in the cytosol. Maltodextrin glucosidase (maltohexaose), encoded by 1423818_._3_._peg_._1384 or 1423818_._3_._peg_._1886.
- H2O + Maltotetraose <-> D-Glucose + Amylotriose in the cytosol. Maltodextrin glucosidase (maltotetraose), encoded by 1423818_._3_._peg_._1384 or 1423818_._3_._peg_._1886.
- D-Glucose <-> D-Fructose in the cytosol. D-glucose aldose-ketose-isomerase (EC 5.3.1.5), encoded by 1423818_._3_._peg_._2477.
- ATP + D-Fructose <-> ADP + H+ + D-fructose-6-phosphate in the cytosol. ATP:D-fructose 6-phosphotransferase (EC 2.7.1.1, 2.7.1.4), encoded by 1423818_._3_._peg_._1780.
- ITP + D-fructose-6-phosphate <-> H+ + IDP + D-fructose-1,6-bisphosphate in the cytosol. ITP:D-fructose-6-phosphate 1-phosphotransferase (EC 2.7.1.11), encoded by 1423818_._3_._peg_._326.
- UTP + D-fructose-6-phosphate <-> UDP + H+ + D-fructose-1,6-bisphosphate in the cytosol. UTP:D-fructose-6-phosphate 1-phosphotransferase (EC 2.7.1.11), encoded by 1423818_._3_._peg_._326.
- ADP + D-fructose-6-phosphate <-> AMP + 2 H+ + D-fructose-1,6-bisphosphate in the cytosol. ADP:D-fructose-6-phosphate 1-phosphotransferase (EC 2.7.1.146), encoded by 1423818_._3_._peg_._2157.
- CTP + D-fructose-6-phosphate <-> H+ + CDP + D-fructose-1,6-bisphosphate in the cytosol. CTP:D-fructose-6-phosphate 1-phosphotransferase (EC 2.7.1.11), encoded by 1423818_._3_._peg_._326.
- D-mannose-6-phosphate <-> D-fructose-6-phosphate in the cytosol. D-mannose-6-phosphate aldose-ketose-isomerase (EC 5.3.1.8), encoded by 1423818_._3_._peg_._804.
- D-glucose-6-phosphate <-> D-fructose-6-phosphate in the cytosol. D-glucose-6-phosphate aldose-ketose-isomerase (EC 5.3.1.9), encoded by 1423818_._3_._peg_._2477.
- H2O + Maltoheptaose <-> D-Glucose + Maltohexaose in the cytosol. Maltodextrin glucosidase (maltoheptaose), encoded by 1423818_._3_._peg_._1384 or 1423818_._3_._peg_._1886.
- H2O + alpha-Methyl-D-glucoside <-> D-Glucose + Methanol in the cytosol. beta-glucosidase (methyl-alpha-D-glucoside) (EC 3.2.1.21), encoded by 1423818_._3_._peg_._2467.
- H2O + beta-Methylglucoside <-> D-Glucose + Methanol in the cytosol. beta-glucosidase (EC 3.2.1.21), encoded by 1423818_._3_._peg_._2467.
- H2O + GA1 <-> Galactose + GA2 in the cytosol. Gal-beta1->3GalNAc-beta1->4Gal-beta1->4Glc-beta1->1'Cer galactohydrolase (EC 3.2.1.23), encoded by 1423818_._3_._peg_._1938.
- H2O + GM2 <-> Neu5Ac + GA2 in the cytosol. rxn06752 (EC 3.2.1.18), encoded by 1423818_._3_._peg_._2467.
- Neu5Ac + LacCer <-> H2O + GM3 in the cytosol. rxn06394 (EC 3.2.1.18), encoded by 1423818_._3_._peg_._2467.
- H2O + GT1b <-> Neu5Ac + GD1b in the cytosol. rxn03467 (EC 3.2.1.18), encoded by 1423818_._3_._peg_._2467.
- Neu5Ac + GM1 <-> H2O + GD1a in the cytosol. rxn06760 (EC 3.2.1.18), encoded by 1423818_._3_._peg_._2467.
- CMP-N-acetylneuraminate + GD1a <-> CMP + H+ + GT1b in the cytosol. rxn03185 (EC 2.4.99.8), encoded by 1423818_._3_._peg_._1349.
- CMP-N-acetylneuraminate + GM1 <-> CMP + H+ + GD1b in the cytosol. rxn06759 (EC 2.4.99.8), encoded by 1423818_._3_._peg_._1349.
- ATP + Nucleoside phosphate <-> ADP + NDP in the cytosol. ATP:nucleoside-phosphate phosphotransferase (EC 2.7.4.4), encoded by 1423818_._3_._peg_._1345.
- 24 ATP + 24 D-Alanine + Myristoyllipoteichoic acid (n=24), linked, unsubstituted -> 24 PPi + 24 AMP + 50 H+ + Myristoyllipoteichoic acid (n=24), linked, D-alanine substituted in the cytosol. myristoyl-lipoteichoic acid synthesis (n=24), unlinked, D-alanine substituted, encoded by 1423818_._3_._peg_._1145.
- L-Serine + Homocysteine <-> H2O + Cystathionine in the cytosol. L-Serine hydro-lyase (adding homocysteine) (EC 4.2.1.22), encoded by 1423818_._3_._peg_._1366 or 1423818_._3_._peg_._1366.
- CTP + 1,2-ditetradec-7-enoyl-sn-glycerol 3-phosphate <-> PPi + H+ + CDP-1,2-ditetradec-7-enoylglycerol in the cytosol. CDP-diacylglycerol synthetase (n-C14:1) (EC 2.7.7.41), encoded by 1423818_._3_._peg_._1285.
- H2S2O3 + O-Acetyl-L-serine + trdrd -> Acetate + H+ + Sulfite + L-Cysteine + trdox in the cytosol. O3-acetyl-L-serine:thiosulfate 2-amino-2-carboxyethyltransferase (reducing, L-cysteine-forming) (EC 2.5.1.47, 2.5.1.49), encoded by 1423818_._3_._peg_._109.
- ATP + H2CO3 + Holo-[carboxylase] <-> ADP + Phosphate + H+ + Carboxybiotin-carboxyl-carrier protein in the cytosol. biotin-carboxyl-carrier-protein:carbon-dioxide ligase (ADP-forming) (EC 6.3.4.14), encoded by 1423818_._3_._peg_._900 and 1423818_._3_._peg_._901.
- NADH + H+ + Menaquinone 8 -> NAD + Menaquinol 8 in the cytosol. NADH dehydrogenase (menaquinone-8 & 0 protons) (EC 1.6.5.3), encoded by 1423818_._3_._peg_._1732.
- NADH + H+ + 2-Demethylmenaquinone 8 -> NAD + 2-Demethylmenaquinol 8 in the cytosol. quinone reductase (EC 1.6.5.2, 1.6.5.3), encoded by 1423818_._3_._peg_._1732.
- NAD + (R)-Mandelate <-> NADH + H+ + Benzoylformate in the cytosol. rxn02687 (EC 1.1.1.379, 1.2.1.-), encoded by 1423818_._3_._peg_._1719.
- ATP + Volemulose <-> ADP + Sedoheptulose 1-phosphate in the cytosol. ATP:sedoheptulose 1-phosphotransferase (EC 2.7.1.3), encoded by 1423818_._3_._peg_._6.
- NADH + 2 H+ + Riboflavin <-> NAD + Reduced riboflavin in the cytosol. reduced-riboflavin:NAD+ oxidoreductase (EC 1.5.1.30, 1.5.1.41), encoded by 1423818_._3_._peg_._1352.
- H+ + ALCTT -> CO2 + ACTN in the cytosol. 2-Acetolactate carboxy-lyase (EC 4.1.1.5), encoded by 1423818_._3_._peg_._584.
- NAD + TTP <-> NADP + H+ + dTDP in the cytosol. NAD kinase (dTTP) (EC 2.7.1.23), encoded by 1423818_._3_._peg_._246.
- H2O + gly-pro-L -> Glycine + L-Proline in the cytosol. methionyl aminopeptidase, encoded by 1423818_._3_._peg_._1944 or 1423818_._3_._peg_._2115.
- ATP + CoA + fa4 -> PPi + AMP + fa4coa in the cytosol. FACOAL150(anteiso) (EC 6.2.1.3), encoded by 1423818_._3_._peg_._1532 or 1423818_._3_._peg_._1539 or 1423818_._3_._peg_._2434.
- CTP + 1,2-diisotetradecanoyl-sn-glycerol 3-phosphate <-> PPi + H+ + CDP-1,2-diisotetradecanoylglycerol in the cytosol. isotetradecanoyl-phosphatidate cytidylyltransferase (EC 2.7.7.41), encoded by 1423818_._3_._peg_._1285.
- L-Lactate + Ubiquinone-8 -> Pyruvate + Ubiquinol-8 in the cytosol. lactate oxidation (EC 1.1.2.3), encoded by 1423818_._3_._peg_._2432 or 1423818_._3_._peg_._2433 or 1423818_._3_._peg_._830.
- TPP + ALCTT <-> Pyruvate + 2-Hydroxyethyl-ThPP in the cytosol. 2-Acetolactate pyruvate-lyase (carboxylating) (EC 2.2.1.6), encoded by 1423818_._3_._peg_._585.
- H2O + H+ + Biuret <-> CO2 + NH3 + Urea in the cytosol. Biuret amidohydrolase (EC 3.5.1.84), encoded by 1423818_._3_._peg_._379 or 1423818_._3_._peg_._591.
- 24 ATP + 24 D-Alanine + Isopentadecanoyllipoteichoic acid (n=24), linked, unsubstituted -> 24 PPi + 24 AMP + 48 H+ + Isopentadecanoyllipoteichoic acid (n=24), linked, D-alanine substituted in the cytosol. isopentadecanoyl-lipoteichoic acid synthesis (n=24), unlinked, D-alanine substituted, encoded by 1423818_._3_._peg_._1145.
- ATP + NH3 + Undecaprenyl-diphospho-N-acetylmuramoyl-(N-acetylglucosamine)-L-alanyl-D-glutamyl-L-lysyl-D-alanyl-D-alanine -> ADP + Phosphate + H+ + Undecaprenyl-diphospho-N-acetylmuramoyl-(N-acetylglucosamine)-L-alanyl-D-glutaminyl-L-lysyl-D-alanyl-D-alanine in the cytosol. Undecaprenyl-diphospho-N-acetylmuramoyl-(N-acetylglucosamine)- (EC 6.3.1.2), encoded by 1423818_._3_._peg_._1696.
- H+ + dATP + GMP <-> GDP + dADP in the cytosol. guanylate kinase (GMP:dATP), encoded by 1423818_._3_._peg_._1345.
- NAD + 5beta-Cholestane-3alpha,7alpha,26-triol <-> NADH + H+ + 3alpha,7alpha-Dihydroxy-5beta-cholestan-26-al in the cytosol. rxn03282 (EC 1.1.1.1), encoded by 1423818_._3_._peg_._1224 or 1423818_._3_._peg_._2244 or 1423818_._3_._peg_._50.
- H2O + Brachiose -> 2 D-Glucose in the cytosol. Isomaltose 6-alpha-D-glucanohydrolase (EC 3.2.1.10), encoded by 1423818_._3_._peg_._1384 or 1423818_._3_._peg_._1886.
- -> RNA transcription in the cytosol. RNA transcription, encoded by 1423818_._3_._peg_._1280 and 1423818_._3_._peg_._1323 and 1423818_._3_._peg_._2058 and 1423818_._3_._peg_._2412 and 1423818_._3_._peg_._602 and 1423818_._3_._peg_._603 and 1423818_._3_._peg_._844 and 1423818_._3_._peg_._845 and 1423818_._3_._peg_._879.
- H2O + N-Methylhexanamide <-> Methanamine + Hexanoate in the cytosol. N-Methylhexanamide amidohydrolase (EC 3.5.1.39), encoded by 1423818_._3_._peg_._261.
- CTP + 1,2-didodecanoyl-sn-glycerol 3-phosphate <-> PPi + H+ + CDP-1,2-didodecanoylglycerol in the cytosol. CDP-diacylglycerol synthetase (n-C12:0) (EC 2.7.7.41), encoded by 1423818_._3_._peg_._1285.
- alpha-D-Hexose 1-phosphate <-> alpha-D-Hexose 6-phosphate in the cytosol. alpha-D-Hexose 1-phosphate 1,6-phosphomutase (EC 5.4.2.2), encoded by 1423818_._3_._peg_._1894.
- Acetyl-CoA + Maltose -> CoA + Acetyl-maltose in the cytosol. Acetyl-CoA:maltose O-acetyltransferase (EC 2.3.1.79), encoded by 1423818_._3_._peg_._2532.
- 24 ATP + 24 D-Alanine + Isotetradecanoyllipoteichoic acid (n=24), linked, unsubstituted -> 24 PPi + 24 AMP + 48 H+ + Isotetradecanoyllipoteichoic acid (n=24), linked, D-alanine substituted in the cytosol. isotetradecanoyl-lipoteichoic acid synthesis (n=24), unlinked, D-alanine substituted, encoded by 1423818_._3_._peg_._1145.
- H2O + Ala-Leu -> L-Alanine + L-Leucine in the cytosol. aminopeptidase (EC 3.4.13.18), encoded by 1423818_._3_._peg_._1944 or 1423818_._3_._peg_._2115.
- NAD + Secondary alcohol <-> NADH + H+ + Ketone in the cytosol. Secondary_alcohol:NAD+ oxidoreductase (EC 1.1.1.1), encoded by 1423818_._3_._peg_._1224 or 1423818_._3_._peg_._2244 or 1423818_._3_._peg_._50.
- 24 UDP-glucose + Myristoyllipoteichoic acid (n=24), linked, unsubstituted <-> 24 UDP + Myristoyllipoteichoic acid (n=24), linked, glucose substituted in the cytosol. myristoyl-lipoteichoic acid synthesis (n=24), linked, glucose substituted (EC 2.4.1.52), encoded by 1423818_._3_._peg_._2173.
- ATP + CoA + fa12 -> PPi + AMP + fa12coa in the cytosol. FACOAL170(anteiso) (EC 6.2.1.3), encoded by 1423818_._3_._peg_._1532 or 1423818_._3_._peg_._1539 or 1423818_._3_._peg_._2434.
- -> Protein biosynthesis in the cytosol. Protein biosynthesis, encoded by (1423818_._3_._peg_._1140 or 1423818_._3_._peg_._866 or 1423818_._3_._peg_._907) and (1423818_._3_._peg_._1416 or 1423818_._3_._peg_._1573) and (1423818_._3_._peg_._1578 or 1423818_._3_._peg_._1613) and (1423818_._3_._peg_._2100 or 1423818_._3_._peg_._353 or 1423818_._3_._peg_._752) and 1423818_._3_._peg_._1182 and 1423818_._3_._peg_._1195 and 1423818_._3_._peg_._1238 and 1423818_._3_._peg_._1290 and 1423818_._3_._peg_._1315 and 1423818_._3_._peg_._1318 and 1423818_._3_._peg_._1329 and 1423818_._3_._peg_._1342 and 1423818_._3_._peg_._1356 and 1423818_._3_._peg_._1358 and 1423818_._3_._peg_._1411 and 1423818_._3_._peg_._1412 and 1423818_._3_._peg_._1420 and 1423818_._3_._peg_._1421 and 1423818_._3_._peg_._1579 and 1423818_._3_._peg_._1595 and 1423818_._3_._peg_._1596 and 1423818_._3_._peg_._1599 and 1423818_._3_._peg_._1630 and 1423818_._3_._peg_._1709 and 1423818_._3_._peg_._2060 and 1423818_._3_._peg_._2061 and 1423818_._3_._peg_._2066 and 1423818_._3_._peg_._2073 and 1423818_._3_._peg_._2074 and 1423818_._3_._peg_._2142 and 1423818_._3_._peg_._2143 and 1423818_._3_._peg_._2228 and 1423818_._3_._peg_._2398 and 1423818_._3_._peg_._2402 and 1423818_._3_._peg_._2404 and 1423818_._3_._peg_._2411 and 1423818_._3_._peg_._361 and 1423818_._3_._peg_._362 and 1423818_._3_._peg_._393 and 1423818_._3_._peg_._417 and 1423818_._3_._peg_._421 and 1423818_._3_._peg_._700 and 1423818_._3_._peg_._837 and 1423818_._3_._peg_._842 and 1423818_._3_._peg_._848 and 1423818_._3_._peg_._849 and 1423818_._3_._peg_._852 and 1423818_._3_._peg_._853 and 1423818_._3_._peg_._854 and 1423818_._3_._peg_._855 and 1423818_._3_._peg_._856 and 1423818_._3_._peg_._857 and 1423818_._3_._peg_._858 and 1423818_._3_._peg_._859 and 1423818_._3_._peg_._860 and 1423818_._3_._peg_._861 and 1423818_._3_._peg_._862 and 1423818_._3_._peg_._863 and 1423818_._3_._peg_._864 and 1423818_._3_._peg_._865 and 1423818_._3_._peg_._867 and 1423818_._3_._peg_._868 and 1423818_._3_._peg_._869 and 1423818_._3_._peg_._870 and 1423818_._3_._peg_._871 and 1423818_._3_._peg_._872 and 1423818_._3_._peg_._876 and 1423818_._3_._peg_._877 and 1423818_._3_._peg_._878 and 1423818_._3_._peg_._880 and 1423818_._3_._peg_._885 and 1423818_._3_._peg_._886 and 1423818_._3_._peg_._992.
- CTP + 1,2-dihexadec-9-enoyl-sn-glycerol 3-phosphate <-> PPi + H+ + CDP-1,2-dihexadec-9-enoylglycerol in the cytosol. CDP-diacylglycerol synthetase (n-C16:1) (EC 2.7.7.41), encoded by 1423818_._3_._peg_._1285.
- CTP + 1,2-dianteisopentadecanoyl-sn-glycerol 3-phosphate <-> PPi + H+ + CDP-1,2-dianteisopentadecanoylglycerol in the cytosol. anteisopentadecanoyl-phosphatidate cytidylyltransferase (EC 2.7.7.41), encoded by 1423818_._3_._peg_._1285.
- 24 ATP + 24 D-Alanine + Palmitoyllipoteichoic acid (n=24), linked, unsubstituted -> 24 PPi + 24 AMP + 48 H+ + Palmitoyllipoteichoic acid (n=24), linked, D-alanine substituted in the cytosol. palmitoyl-lipoteichoic acid synthesis (n=24), unlinked, D-alanine substituted, encoded by 1423818_._3_._peg_._1145.
- 24 ATP + 24 D-Alanine + Isohexadecanoyllipoteichoic acid (n=24), linked, unsubstituted -> 24 PPi + 24 AMP + 48 H+ + Isohexadecanoyllipoteichoic acid (n=24), linked, D-alanine substituted in the cytosol. isohexadecanoyl-lipoteichoic acid synthesis (n=24), unlinked, D-alanine substituted, encoded by 1423818_._3_._peg_._1145.
- ATP + CoA + hexadecenoate -> PPi + AMP + Hexadecenoyl-CoA in the cytosol. fatty-acid--CoA ligase (hexadecenoate), peroxisomal, encoded by 1423818_._3_._peg_._1532 or 1423818_._3_._peg_._1539 or 1423818_._3_._peg_._2434.
- 5 H2O + Dextrin -> 6 D-Glucose in the cytosol. Maltodextrin glucosidase (dextrin), encoded by 1423818_._3_._peg_._1384 or 1423818_._3_._peg_._1886.
- 24 UDP-glucose + Anteisopentadecanoyllipoteichoic acid (n=24), linked, unsubstituted <-> 24 UDP + Anteisopentadecanoyllipoteichoic acid (n=24), linked, glucose substituted in the cytosol. anteisopentadecanoyl-lipoteichoic acid synthesis (n=24), linked, glucose substituted (EC 2.4.1.52), encoded by 1423818_._3_._peg_._2173.
- UDP-glucosamine <-> UDP-galactosamine in the cytosol. UDPglucosamine 4-epimerase (EC 5.1.3.16), encoded by 1423818_._3_._peg_._1266.
- H2O + Arbutin-6P <-> D-glucose-6-phosphate + Quinol in the cytosol. Arbutin 6-phosphate glucohydrolase (EC 3.2.1.86), encoded by 1423818_._3_._peg_._1514 or 1423818_._3_._peg_._1910 or 1423818_._3_._peg_._2348 or 1423818_._3_._peg_._514 or 1423818_._3_._peg_._515 or 1423818_._3_._peg_._579.
- Phosphate + Trehalose 6-phosphate <-> D-glucose-6-phosphate + beta-D-Glucose 1-phosphate in the cytosol. trehalose 6-phosphate:phosphate b-D-glucosyltransferase (EC 2.4.1.216), encoded by 1423818_._3_._peg_._724.
- Quinol + 2 NO <-> H2O + Chinone + Nitrous oxide in the cytosol. Nitrous-oxide:(acceptor) oxidoreductase (NO-forming) (EC 1.7.99.7), encoded by 1423818_._3_._peg_._1900.
- H2O + Salicin-6P -> D-glucose-6-phosphate + Saligenin in the cytosol. 6-phospho-beta-glucosidase, encoded by 1423818_._3_._peg_._1514 or 1423818_._3_._peg_._1910 or 1423818_._3_._peg_._2348 or 1423818_._3_._peg_._514 or 1423818_._3_._peg_._515 or 1423818_._3_._peg_._579.
- ATP + Phycite <-> ADP + D-Erythritol 4-phosphate in the cytosol. ATP:erythritol 4-phosphotransferase (EC 2.7.1.27), encoded by 1423818_._3_._peg_._2181 or 1423818_._3_._peg_._2183.
- H2O + 5-Hydroxyisourate -> CO2 + H+ + (R)-Allantoin in the cytosol. rxn04132, no gene assigned.
- L-Lactate + Menaquinone 8 -> Pyruvate + Menaquinol 8 in the cytosol. L-Lactate dehydrogenase (menaquinone) (EC 1.1.2.3), encoded by 1423818_._3_._peg_._2432 or 1423818_._3_._peg_._2433 or 1423818_._3_._peg_._830.
- 24 ATP + 24 D-Alanine + Anteisopentadecanoyllipoteichoic acid (n=24), linked, unsubstituted -> 24 PPi + 24 AMP + 47 H+ + Anteisopentadecanoyllipoteichoic acid (n=24), linked, D-alanine substituted in the cytosol. anteisopentadecanoyl-lipoteichoic acid synthesis (n=24), unlinked, D-alanine substituted, encoded by 1423818_._3_._peg_._1145.
- H2O + Se-Adenosylselenohomocysteine <-> Adenosine + Selenohomocysteine in the cytosol. Se-Adenosylselenohomocysteine hydrolase (EC 3.3.1.1), encoded by 1423818_._3_._peg_._1517.
- L-Serine + Selenohomocysteine <-> H2O + Selenocystathionine in the cytosol. L-Serine hydro-lyase (adding homocysteine) (EC 4.2.1.22), encoded by 1423818_._3_._peg_._1366.
- ATP + Protein histidine <-> ADP + H+ + Protein N-pros-phosphohistidine in the cytosol. ATP:protein-L-histidine N(pi)-phosphotransferase (EC 2.7.13.1), encoded by 1423818_._3_._peg_._1737 or 1423818_._3_._peg_._1751 or 1423818_._3_._peg_._47.
- ATP + CoA + fa1 -> PPi + AMP + fa1coa in the cytosol. FACOAL140(ISO) (EC 6.2.1.3), encoded by 1423818_._3_._peg_._1532 or 1423818_._3_._peg_._1539 or 1423818_._3_._peg_._2434.
- 24 UDP-glucose + Isotetradecanoyllipoteichoic acid (n=24), linked, unsubstituted <-> 24 UDP + Isotetradecanoyllipoteichoic acid (n=24), linked, glucose substituted in the cytosol. isotetradecanoyl-lipoteichoic acid synthesis (n=24), linked, glucose substituted (EC 2.4.1.52), encoded by 1423818_._3_._peg_._2173.
- CTP + 1,2-dioctadec-11-enoyl-sn-glycerol 3-phosphate <-> PPi + H+ + CDP-1,2-dioctadec-11-enoylglycerol in the cytosol. CDP-diacylglycerol synthetase (n-C18:1) (EC 2.7.7.41), encoded by 1423818_._3_._peg_._1285.
- CMP-N-acetylneuraminate + GM2 <-> CMP + H+ + GD2 in the cytosol. rxn06750 (EC 2.4.99.8), encoded by 1423818_._3_._peg_._1349.
- H+ + Malonate -> CO2 + Acetate in the cytosol. malonate carboxy-lyase (biotin-independent/biotin-dependent) (EC 4.1.1.88, 4.1.1.89), encoded by 1423818_._3_._peg_._306 and 1423818_._3_._peg_._309 and 1423818_._3_._peg_._309.
- CTP + 1,2-dihexadecanoyl-sn-glycerol 3-phosphate <-> PPi + H+ + CDP-1,2-dihexadecanoylglycerol in the cytosol. CDP-diacylglycerol synthetase (n-C16:0) (EC 2.7.7.41), encoded by 1423818_._3_._peg_._1285.
- Protein serine <-> [Protein]-D-serine in the cytosol. [Protein]-L-serine epimerase (EC 5.1.1.16), encoded by 1423818_._3_._peg_._984.
- ATP + CoA + fa11 -> PPi + AMP + fa11coa in the cytosol. FACOAL170(ISO) (EC 6.2.1.3), encoded by 1423818_._3_._peg_._1532 or 1423818_._3_._peg_._1539 or 1423818_._3_._peg_._2434.
- CMP-N-acetylneuraminate + alpha-N-Acetylneuraminyl-2,3-beta-D-galactosyl-R <-> CMP + H+ + alpha-N-Acetylneuraminyl-2,8-alpha-N-acetylneuraminyl-2,3-beta-D- galactosyl-R in the cytosol. CMP-N-acetylneuraminate:alpha-N-acetylneuraminyl-2,3-beta-D-galactoside alpha-2,8-N-acetylneuraminyltransferase (EC 2.4.99.8), encoded by 1423818_._3_._peg_._1349.
- H2O + S-Methyl-3-phospho-1-thio-D-glycerate <-> Phosphate + H+ + S-Methyl-1-thio-D-glycerate in the cytosol. S-Methyl-3-phospho-1-thio-D-glycerate phosphohydrolase (EC 3.1.3.14), encoded by 1423818_._3_._peg_._2340.
- 24 UDP-glucose + Isohexadecanoyllipoteichoic acid (n=24), linked, unsubstituted <-> 24 UDP + Isohexadecanoyllipoteichoic acid (n=24), linked, glucose substituted in the cytosol. isohexadecanoyl-lipoteichoic acid synthesis (n=24), linked, glucose substituted (EC 2.4.1.52), encoded by 1423818_._3_._peg_._2173.
- 3-Lysolecithin <-> 2-Lysolecithin in the cytosol. Lysolecithin 2,3-acylmutase (EC 5.4.1.1), encoded by 1423818_._3_._peg_._2204 or 1423818_._3_._peg_._286.
- ATP + CoA + fa3 -> PPi + AMP + fa3coa in the cytosol. FACOAL150(ISO) (EC 6.2.1.3), encoded by 1423818_._3_._peg_._1532 or 1423818_._3_._peg_._1539 or 1423818_._3_._peg_._2434.
- NADP + CoA + GSH <-> NADPH + CoA-glutathione in the cytosol. CoA,glutathione:NADP+ oxidoreductase (disulfide-forming) (EC 1.8.1.10), encoded by 1423818_._3_._peg_._128.
- CTP + 1,2-diisopentadecanoyl-sn-glycerol 3-phosphate <-> PPi + H+ + CDP-1,2-diisopentadecanoylglycerol in the cytosol. isopentadecanoyl-phosphatidate cytidylyltransferase (EC 2.7.7.41), encoded by 1423818_._3_._peg_._1285.
- NAD + Dihydrolipoamide <-> NADH + H+ + Lipoamide in the cytosol. Dihydrolipoamide:NAD+ oxidoreductase (EC 1.8.1.4), encoded by 1423818_._3_._peg_._374.
- 2-Oxoglutarate + H+ + Lipoamide <-> CO2 + S-Succinyldihydrolipoamide in the cytosol. 2-oxoglutarate:[dihydrolipoyllysine-residue succinyltransferase]-lipoyllysine 2-oxidoreductase (decarboxylating, acceptor-succinylating) (EC 1.2.4.2), encoded by 1423818_._3_._peg_._2437.
- H2O + cellobiose 6-phoshate -> D-Glucose + D-glucose-6-phosphate in the cytosol. 6-phospho-beta-D-glucosyl-(1->4)-D-glucose 6-phosphoglucohydrolase (EC 3.2.1.86), encoded by (1423818_._3_._peg_._1514 or 1423818_._3_._peg_._1910 or 1423818_._3_._peg_._2348 or 1423818_._3_._peg_._514 or 1423818_._3_._peg_._515 or 1423818_._3_._peg_._579) or (1423818_._3_._peg_._1514 or 1423818_._3_._peg_._1910 or 1423818_._3_._peg_._2348 or 1423818_._3_._peg_._514 or 1423818_._3_._peg_._515 or 1423818_._3_._peg_._579).
- ATP + NH3 + Undecaprenyl-diphospho-N-acetylmuramoyl--N-acetylglucosamine-L-ala-D-glu-meso-2-6-diaminopimeloyl-D-ala-D-ala -> ADP + Phosphate + H+ + Undecaprenyl-diphospho-N-acetylmuramoyl-(N-acetylglucosamine)-L-alanyl-D-glutaminyl-meso-2,6-diaminopimeloyl-D-alanyl-D-alanine in the cytosol. Undecaprenyl-diphospho-N-acetylmuramoyl-(N-acetylglucosamine)- (EC 6.3.1.2), encoded by 1423818_._3_._peg_._1696.
- AMP + Triphosphate <-> ADP + PPi in the cytosol. adenylate kinase (Inorganic triphosphate), encoded by 1423818_._3_._peg_._874.
- H2O + 5-Hydroxyisourate -> CO2 + H+ + Allantoin in the cytosol. rxn04133, no gene assigned.
- H2O2 + trdrd -> 2 H2O + trdox in the cytosol. hydrogen peroxide reductase (thioredoxin) (EC 1.11.1.-), encoded by Thioredoxin.
- CTP + 1,2-ditetradecanoyl-sn-glycerol 3-phosphate <-> PPi + H+ + CDP-1,2-ditetradecanoylglycerol in the cytosol. CDP-diacylglycerol synthetase (n-C14:0) (EC 2.7.7.41), encoded by 1423818_._3_._peg_._1285.
- ATP + CoA + octadecenoate -> PPi + AMP + Octadecenoyl-CoA in the cytosol. fatty-acid--CoA ligase (octadecenoate), encoded by 1423818_._3_._peg_._1532 or 1423818_._3_._peg_._1539 or 1423818_._3_._peg_._2434.
- 2-Dehydropantoate <-> Formaldehyde + 3-Methyl-2-oxobutanoate in the cytosol. 2-dehydropantoate formaldehyde-lyase (3-methyl-2-oxobutanoate-forming) (EC 2.1.2.11, 4.1.2.12), encoded by 1423818_._3_._peg_._1295.
- NAD + Formaldehyde + Mycothiol <-> NADH + H+ + S-Formylmycothiol in the cytosol. formaldehyde:NAD+ oxidoreductase (mycothiol-formylating) (EC 1.2.1.-, 1.2.1.66), encoded by 1423818_._3_._peg_._1719.
- H2O + Aryl dialkyl phosphate <-> H+ + Phenol + Dialkyl phosphate in the cytosol. rxn11584 (EC 3.1.8.1), encoded by 1423818_._3_._peg_._926.
- H2O + Adenosine 3-5-bisphosphate -> Phosphate + AMP in the cytosol. Adenosine 3',5'-bisphosphate 3'-phosphohydrolase (EC 3.1.3.7), no gene assigned.
- H2O + 30 UDP-glucose + 30 UDP-N-acetyl-D-galactosamine -> 30 UDP + 30 H+ + 30 UMP + tcam in the cytosol. TECA4S, no gene assigned.
- H+ + ocdca + Glycerophosphoglycerol -> H2O + 1-Acyl-sn-glycero-3-phosphoglycerol octadecanoyl in the cytosol. Lysophospholipase L1 (2-acylglycerophosphoglycerol, n-C18:0) (periplasm) (EC 3.1.1.5), no gene assigned.
- H+ + ocdca + 1-Acyl-sn-glycero-3-phosphoglycerol octadecanoyl -> H2O + Phosphatidylglycerol dioctadecanoyl in the cytosol. Phospholipase A2 (phosphatidylglycerol, n-C18:0) (periplasm) (EC 3.1.1.4), no gene assigned.
- 2 Phosphatidylglycerol dioctadecanoyl -> Glycerol + Stearoylcardiolipin (B. subtilis) in the cytosol. stearoyl-cardiolipin synthase, no gene assigned.
- Isopentenyldiphosphate + all-trans-Hexaprenyl diphosphate -> PPi + H+ + all-trans-Heptaprenyl diphosphate in the cytosol. trans-hexaprenyltranstransferase (EC 2.5.1.-, 2.5.1.30), no gene assigned.
- Isopentenyldiphosphate + all-trans-Heptaprenyl diphosphate -> PPi + H+ + Farnesylfarnesylgeraniol in the cytosol. rxn12008 (EC 2.5.1.-), no gene assigned.
- H+ + Glycerophosphoethanolamine + ocdca -> H2O + 2-Acyl-sn-glycero-3-phosphoethanolamine (n-C18:0) in the cytosol. Lysophospholipase L2 (2-acylglycerophosphoethanolamine, n-C18:0) (EC 3.1.1.5), no gene assigned.
- H+ + ocdca + 2-Acyl-sn-glycero-3-phosphoethanolamine (n-C18:0) -> H2O + phosphatidylethanolamine dioctadecanoyl in the cytosol. Phospholipase A1 (phosphatidylethanolamine, n-C18:0) (periplasm) (EC 3.1.1.32), no gene assigned.
- 45 CDPglycerol + N-Acetyl-beta-D-mannosaminyl-1,4-N-acetyl-D- glucosaminyldiphosphoundecaprenol -> 45 CMP + 45 H+ + Prenol-45n teichoic acid in the cytosol. CDP-glycerol:poly(glycerophosphate) glycerophosphotransferase (EC 2.7.8.12), no gene assigned.
- 45 UDP-glucose + Prenol-45n teichoic acid <-> 45 UDP + Prenol-45n teichoic acid-glucose substituted in the cytosol. Poly(glycerol-phosphate) alpha-glucosyltransferase (EC 2.4.1.52), encoded by 1423818_._3_._peg_._2173.
- 45 ATP + 45 D-Alanine + Prenol-45n teichoic acid -> 45 PPi + 45 AMP + 90 H+ + Prenol-45n teichoic acid-alanine substituted in the cytosol. D-alanine-poly(phosphoribitol) ligase (EC 6.1.1.13), encoded by 1423818_._3_._peg_._1142 and 1423818_._3_._peg_._1143 and 1423818_._3_._peg_._1145.
- O2 + 2 2-Octaprenylphenol -> 2 2-Octaprenyl-6-hydroxyphenol in the cytosol. 2-octaprenylphenol hydroxylase, no gene assigned.
- O2 + 2-Octaprenyl-6-methoxyphenol -> H2O + 2-Octaprenyl-6-methoxy-1,4-benzoquinone in the cytosol. 2-octaprenyl-6-methoxyphenol hydroxylase, no gene assigned.
- S-Adenosyl-L-methionine + Tetrahydropteroyltri-L-glutamate -> S-Adenosyl-homocysteine + H+ + 5-Methyltetrahydropteroyltri-L-glutamate in the cytosol. Methyltransferase (EC 2.1.1.-), encoded by 1423818_._3_._peg_._1016.
- S-Adenosyl-L-methionine + Phospholipid olefinic fatty acid <-> S-Adenosyl-homocysteine + H+ + Phospholipid methylene fatty acid in the cytosol. S-Adenosyl-L-methionine:unsaturated-phospholipid methyltransferase (methenylating) (EC 2.1.1.16), encoded by 1423818_._3_._peg_._1994.
- S-Adenosyl-homocysteine + H+ + Menaquinone 7 -> S-Adenosyl-L-methionine + 2dmmq7 in the cytosol. S-adenosylmethione:2-demthylmenaquinone methyltransferase (menaquinone 7), no gene assigned.
- NADH + CO2 + PPi + H+ + 2dmmq7 -> NAD + 1-4-Dihydroxy-2-naphthoate + all-trans-Heptaprenyl diphosphate in the cytosol. 1,4-dihydroxy-2-naphthoate octaprenyltransferase, no gene assigned.